A KEGG organism pathway
Organism: Salisediminibacterium beveridgei (Prokaryotes > Bacteria > Bacilli > Salisediminibacterium)
The steps and any description are KEGG's general ones. This genome's genes are matched to them by orthology.

Reaction sequence 1 (genes listed for only part of it)
1) D-Fructose 6-phosphate <=> D-Mannose 6-phosphate. D-Mannose 6-phosphate <=> D-Fructose 6-phosphate (R00772, EC 5.3.1.8). Catalysed by mannose-6-phosphate isomerase: manA (BBEV_0474).
2) D-Mannose 6-phosphate <=> D-Mannose 1-phosphate. Reaction R01818. No gene is listed for this step.
3) D-Mannose 1-phosphate => GDP-mannose. GTP + D-Mannose 1-phosphate <=> Diphosphate + GDP-mannose (R00885, EC 2.7.7.13). Catalysed by mannose-1-phosphate guanylyltransferase: xanB (BBEV_0262).

Further reactions
* D-Fructose => D-Fructose 6-phosphate. ATP + D-Fructose <=> ADP + D-Fructose 6-phosphate (R00760, EC 2.7.1.4). Catalysed by fructokinase: cscK (BBEV_0101).
* D-Fructose 6-phosphate => D-Fructose 1,6-bisphosphate. ATP + D-Fructose 6-phosphate <=> ADP + D-Fructose 1,6-bisphosphate (R00756, EC 2.7.1.11). Catalysed by 6-phosphofructokinase 1: pfkA-1 (BBEV_0886), pfkA-2 (BBEV_1580).
* D-Fructose 1,6-bisphosphate => D-Fructose 6-phosphate. D-Fructose 1,6-bisphosphate + H2O <=> D-Fructose 6-phosphate + Orthophosphate (R00762, EC 3.1.3.11). Catalysed by fructose-1,6-bisphosphatase II: glpX (BBEV_0634); fructose-1,6-bisphosphatase III: fbp (BBEV_0518).
* D-Glyceraldehyde 3-phosphate <=> Glycerone phosphate (R01015, EC 5.3.1.1). Catalysed by triosephosphate isomerase (TIM): tpiA (BBEV_0589).
* D-Fructose 1-phosphate => D-Fructose 1,6-bisphosphate. ATP + D-Fructose 1-phosphate <=> ADP + D-Fructose 1,6-bisphosphate (R13203, EC 2.7.1.56). Catalysed by 1-phosphofructokinase: fruK (BBEV_0410).
* D-Fructose => D-Fructose 1-phosphate. Protein N(pi)-phospho-L-histidine + D-Fructose <=> Protein histidine + D-Fructose 1-phosphate (R03232, EC 2.7.1.202). Catalysed by fructose PTS system EIIBC or EIIC component: fruA (BBEV_0411).
* alpha-D-Glucose <=> D-Fructose (R00878, EC 5.3.1.5). Catalysed by xylose isomerase: xylA (BBEV_2404).
* D-Allose 6-phosphate <=> D-Allulose 6-phosphate (R09030, EC 5.3.1.6). Catalysed by ribose 5-phosphate isomerase B: BBEV_0174.
* D-Mannitol 1-phosphate <=> D-Fructose 6-phosphate. D-Mannitol 1-phosphate + NAD+ <=> D-Fructose 6-phosphate + NADH + H+ (R00758, EC 1.1.1.17). Catalysed by mannitol-1-phosphate 5-dehydrogenase: mtlD-1 (BBEV_2197), mtlD-2 (BBEV_2950).
* Mannitol => D-Mannitol 1-phosphate. Protein N(pi)-phospho-L-histidine + Mannitol <=> Protein histidine + D-Mannitol 1-phosphate (R02704, EC 2.7.1.197). Catalysed by mannitol PTS system EIIA component: sgcA (BBEV_2198), mtlF (BBEV_2949), BBEV_0377; mannitol PTS system EIICBA or EIICB component: cmtA (BBEV_2199), mtlA (BBEV_2947).

This pathway is Fructose and mannose metabolism - Salisediminibacterium beveridgei.
KEGG pathway bbev00051
Class: Metabolism > Carbohydrate metabolism
